Organism: Leptospira johnsonii. Proteins placed by automatic annotation (unreviewed entries).

Other members. Genes: guaA (LPTSP1_04570, A0A2P2CYR6)

Pathway: GMP biosynthesis (purine metabolism) in Leptospira johnsonii.
